Organism: Dioscorea dumetorum
Source: MapMan bin assignment (PLAZA 5.0)

Genes assigned to this bin (5):
DDU693G0892, DDU763G0015, DDU764G0005, DDU784G0037, DDU801G0259

MapMan bin: Cell wall organisation > hemicellulose > xylan > modification and degradation > endo-beta-1,4-xylanase
Identifier: 21.2.2.2.4
Parent bin: Cell wall organisation > hemicellulose > xylan > modification and degradation
